Pathway: Arginine and proline metabolism - Acetoanaerobium sticklandii
KEGG pathway cst00330
Organism: Acetoanaerobium sticklandii (Prokaryotes > Bacteria > Clostridia > Acetoanaerobium)
Genes are placed on KEGG's reference pathway by orthology. The organism may not use every step.
Class: Metabolism > Amino acid metabolism

## Polyamine biosynthesis, arginine => agmatine => putrescine => spermidine (module M00133, complete in this genome)
Step 1: L-Arginine => Agmatine. L-Arginine <=> Agmatine + CO2 (R00566, EC 4.1.1.19). Catalysed by arginine decarboxylase: speA (CLOST_0044).
Step 2: Agmatine => Putrescine. Agmatine + H2O <=> Putrescine + Urea (R01157, EC 3.5.3.11). Catalysed by agmatinase: speB (CLOST_0041).
Step 3: New starting compound: S-Adenosyl-L-methionine => S-Adenosylmethioninamine. S-Adenosyl-L-methionine + H+ <=> S-Adenosylmethioninamine + CO2 (R00178, EC 4.1.1.50). Catalysed by S-adenosylmethionine decarboxylase: speH (CLOST_0043).
Step 4: S-Adenosylmethioninamine + Putrescine => Spermidine. S-Adenosylmethioninamine + Putrescine <=> 5'-Methylthioadenosine + Spermidine (R01920, EC 2.5.1.16). Catalysed by spermidine synthase: speE (CLOST_0042).

## Further reactions
(S)-1-Pyrroline-5-carboxylate <=> L-Proline. L-Proline + NADP+ <=> (S)-1-Pyrroline-5-carboxylate + NADPH + H+ (R01251, EC 1.5.1.2). Catalysed by pyrroline-5-carboxylate reductase: proC (CLOST_1972).
(S)-1-Pyrroline-5-carboxylate <=> L-Proline. L-Proline + NAD+ <=> (S)-1-Pyrroline-5-carboxylate + NADH + H+ (R01248, EC 1.5.1.2). Catalysed by pyrroline-5-carboxylate reductase: proC.
Putrescine => N-Acetylputrescine. Acetyl-CoA + Putrescine <=> CoA + N-Acetylputrescine (R01154, EC 2.3.1.57). Catalysed by diamine N-acetyltransferase: CLOST_0135, CLOST_2563.
L-1-Pyrroline-3-hydroxy-5-carboxylate => Hydroxyproline. Hydroxyproline + NAD+ <=> L-1-Pyrroline-3-hydroxy-5-carboxylate + NADH + H+ (R03291, EC 1.5.1.2). Catalysed by pyrroline-5-carboxylate reductase: proC.
L-1-Pyrroline-3-hydroxy-5-carboxylate => Hydroxyproline. Hydroxyproline + NADP+ <=> L-1-Pyrroline-3-hydroxy-5-carboxylate + NADPH + H+ (R03293, EC 1.5.1.2). Catalysed by pyrroline-5-carboxylate reductase: proC.
L-erythro-4-Hydroxyglutamate => (4R)-4-Hydroxy-2-oxoglutarate. L-erythro-4-Hydroxyglutamate + 2-Oxoglutarate <=> (4R)-4-Hydroxy-2-oxoglutarate + L-Glutamate (R05052, EC 2.6.1.1). Catalysed by aspartate aminotransferase: CLOST_0954, CLOST_1222, CLOST_1239; aspartate aminotransferase: yhdR (CLOST_0430).
L-Proline <=> D-Proline (R01255, EC 5.1.1.4). Catalysed by proline racemase: prdF (CLOST_2228).
D-Proline => 5-Aminopentanoate. 5-Aminopentanoate <=> D-Proline (R02825, EC 1.21.4.1, 1.4.1.12). Catalysed by D-proline reductase (dithiol) PrdA: prdA (CLOST_2234); D-proline reductase (dithiol) PrdB: pdrB (CLOST_2232); 2,4-diaminopentanoate dehydrogenase: ord (CLOST_1294).

## Other genes on the map
CLOST_1040: conserved protein of unknown function [K28013; EC 4.3.1.12]

## Compounds on the reference map, across all species
Peptide; S-Adenosyl-L-methionine; Pyruvate; L-Glutamate; Glyoxylate; L-Arginine; L-Ornithine; Urea; Putrescine; L-Proline; Agmatine; Sarcosine; p-Coumaroyl-CoA; Creatine; Spermidine; 4-Aminobutanoate; Feruloyl-CoA; 5-Aminopentanoate; N-Carbamoylputrescine; L-Aspartate 4-semialdehyde; Nitric oxide; 4-Aminobutyraldehyde; Guanidinoacetate; Spermine; D-Proline; Creatinine; Homocarnosine; 1,3-Diaminopropane; 4-Guanidinobutanoate; N-Carbamoylsarcosine; 5-Amino-2-oxopentanoic acid; S-Adenosylmethioninamine; Hydroxyproline; L-Glutamate 5-semialdehyde; N-Acetyl-L-glutamate 5-semialdehyde; Nopaline; Phosphocreatine; N-Methylhydantoin; 4-Guanidinobutanal; N-Acetylputrescine; 4-Acetamidobutanoate; 4-Guanidinobutanamide; Phosphoguanidinoacetate; L-Glutamyl 5-phosphate; N2-Succinyl-L-arginine; Norspermidine; N2-Succinyl-L-ornithine; 1-Pyrroline-2-carboxylate; 5-Guanidino-2-oxopentanoate; (S)-1-Pyrroline-5-carboxylate; Octopine; L-1-Pyrroline-3-hydroxy-5-carboxylate; trans-3-Hydroxy-L-proline; N-Succinyl-L-glutamate; N-Succinyl-L-glutamate 5-semialdehyde; N(omega)-Hydroxyarginine; N4-Acetylaminobutanal; L-4-Hydroxyglutamate semialdehyde; L-Arginine phosphate; (4R)-4-Hydroxy-2-oxoglutarate; L-erythro-4-Hydroxyglutamate; Feruloylputrescine; gamma-L-Glutamylputrescine; gamma-Glutamyl-gamma-aminobutyraldehyde; 4-(L-gamma-Glutamylamino)butanoate; Carboxyspermidine; Carboxynorspermidine; p-Coumaroylputrescine; cis-3-Hydroxy-L-proline; N1-(3-Aminopropyl)agmatine; N1-[(S)-3-amino-3-carboxypropyl]agmatine

## Modules complete in this genome
Polyamine biosynthesis, arginine => agmatine => putrescine => spermidine (M00133)

## Related pathways
Citrate cycle (TCA cycle); Arginine biosynthesis; Alanine, aspartate and glutamate metabolism; Glycine, serine and threonine metabolism; Cysteine and methionine metabolism; Lysine degradation; D-Amino acid metabolism; Glutathione metabolism; Glyoxylate and dicarboxylate metabolism; Butanoate metabolism; Pantothenate and CoA biosynthesis
